Phosphonate and phosphinate metabolism - Pseudomonas poae
KEGG pathway ppz00440
Organism: Pseudomonas poae (Prokaryotes > Bacteria > other Gammaproteobacteria > Pseudomonas)
Derived from the reference map by orthology, which does not show that the pathway is active here.
Class: Metabolism > Metabolism of other amino acids

## Reactions
* Phosphoenolpyruvate <=> 3-Phosphonopyruvate (R00661, EC 5.4.2.9). Catalysed by phosphoenolpyruvate phosphomutase: H045_01960.
* 3-Phosphonopyruvate => Phosphonoacetaldehyde. 3-Phosphonopyruvate <=> Phosphonoacetaldehyde + CO2 (R04053, EC 4.1.1.82). Catalysed by phosphonopyruvate decarboxylase: H045_01955.
* Phosphonoacetaldehyde => Acetaldehyde. Phosphonoacetaldehyde + H2O <=> Acetaldehyde + Orthophosphate (R00747, EC 3.11.1.1). Catalysed by phosphonoacetaldehyde hydrolase: H045_11690.
* 2-Aminoethylphosphonate => Phosphonoacetaldehyde. 2-Aminoethylphosphonate + Pyruvate <=> Phosphonoacetaldehyde + L-Alanine (R04152, EC 2.6.1.37). Catalysed by 2-aminoethylphosphonate-pyruvate transaminase: H045_01940, H045_11685.
* N-Monomethyl-2-aminoethylphosphonate => Phosphonoacetaldehyde. N-Monomethyl-2-aminoethylphosphonate + Oxygen + H2O <=> Phosphonoacetaldehyde + Methylamine + Hydrogen peroxide (R13384, EC 1.5.3.27). Catalysed by 2-(methylaminoethyl)phosphonate oxidase: H045_19435.
* 2-Aminoethylphosphonate => (2-Amino-1-hydroxyethyl)phosphonate. 2-Aminoethylphosphonate + 2-Oxoglutarate + Oxygen <=> (2-Amino-1-hydroxyethyl)phosphonate + Succinate + CO2 (R10724, EC 1.14.11.46). Catalysed by 2-aminoethylphosphonate dioxygenase: H045_01945.
* (2-Amino-1-hydroxyethyl)phosphonate => Glycine. (2-Amino-1-hydroxyethyl)phosphonate + Oxygen <=> Glycine + Orthophosphate (R10722, EC 1.13.11.78). Catalysed by 2-amino-1-hydroxyethylphosphonate dioxygenase (glycine-forming): H045_19430.
* 2-Aminoethylphosphonate => Phosphonoacetaldehyde. 2-Aminoethylphosphonate + Oxygen + H2O <=> Phosphonoacetaldehyde + Ammonia + Hydrogen peroxide (R13389, EC 1.5.3.27). Catalysed by 2-(methylaminoethyl)phosphonate oxidase: H045_19435.
